A KEGG organism pathway
Organism: Williamsoniiplasma somnilux (Prokaryotes > Bacteria > Mycoplasmatota > Williamsoniiplasma)
The steps and any description are KEGG's general ones. This genome's genes are matched to them by orthology.

Reactions
L-Tyrosine => L-Tyrosyl-tRNA(Tyr). ATP + L-Tyrosine + tRNA(Tyr) <=> AMP + Diphosphate + L-Tyrosyl-tRNA(Tyr) (R02918, EC 6.1.1.1). Catalysed by tyrosyl-tRNA synthetase: tyrS (ESOMN_v1c01880).
L-Alanine => L-Alanyl-tRNA. ATP + L-Alanine + tRNA(Ala) <=> AMP + Diphosphate + L-Alanyl-tRNA (R03038, EC 6.1.1.7). Catalysed by alanyl-tRNA synthetase: alaS (ESOMN_v1c00070), alaS (ESOMN_v1c01240).
L-Arginine => L-Arginyl-tRNA(Arg). ATP + L-Arginine + tRNA(Arg) <=> AMP + Diphosphate + L-Arginyl-tRNA(Arg) (R03646, EC 6.1.1.19). Catalysed by arginyl-tRNA synthetase: argS (ESOMN_v1c04760).
L-Asparagine => L-Asparaginyl-tRNA(Asn). ATP + L-Asparagine + tRNA(Asn) <=> AMP + Diphosphate + L-Asparaginyl-tRNA(Asn) (R03648, EC 6.1.1.22). Catalysed by asparaginyl-tRNA synthetase: asnC (ESOMN_v1c06270).
L-Asparaginyl-tRNA(Asn) => L-Aspartyl-tRNA(Asn). L-Asparaginyl-tRNA(Asn) + L-Glutamate + Orthophosphate + ADP <=> L-Aspartyl-tRNA(Asn) + L-Glutamine + ATP + H2O (R04212, EC 6.3.5.6). Catalysed by aspartyl-tRNA(Asn)/glutamyl-tRNA(Gln) amidotransferase subunit A: gatA (ESOMN_v1c06130); aspartyl-tRNA(Asn)/glutamyl-tRNA(Gln) amidotransferase subunit B: gatB (ESOMN_v1c06120); aspartyl-tRNA(Asn)/glutamyl-tRNA(Gln) amidotransferase subunit C: gatC (ESOMN_v1c06140).
L-Cysteine => L-Cysteinyl-tRNA(Cys). ATP + L-Cysteine + tRNA(Cys) <=> AMP + Diphosphate + L-Cysteinyl-tRNA(Cys) (R03650, EC 6.1.1.16). Catalysed by cysteinyl-tRNA synthetase: cysS (ESOMN_v1c06940).
L-Glutamate => L-Glutamyl-tRNA(Gln). ATP + L-Glutamate + tRNA(Gln) <=> AMP + Diphosphate + L-Glutamyl-tRNA(Gln) (R03651, EC 6.1.1.24). Catalysed by nondiscriminating glutamyl-tRNA synthetase: gltX (ESOMN_v1c00880).
Glutaminyl-tRNA => L-Glutamyl-tRNA(Gln). Glutaminyl-tRNA + L-Glutamate + Orthophosphate + ADP <=> L-Glutamyl-tRNA(Gln) + L-Glutamine + ATP + H2O (R03905, EC 6.3.5.7). Catalysed by aspartyl-tRNA(Asn)/glutamyl-tRNA(Gln) amidotransferase subunit A: gatA; aspartyl-tRNA(Asn)/glutamyl-tRNA(Gln) amidotransferase subunit B: gatB; aspartyl-tRNA(Asn)/glutamyl-tRNA(Gln) amidotransferase subunit C: gatC.
Glycine => Glycyl-tRNA(Gly). ATP + Glycine + tRNA(Gly) <=> AMP + Diphosphate + Glycyl-tRNA(Gly) (R03654, EC 6.1.1.14). Catalysed by glycyl-tRNA synthetase: glyS (ESOMN_v1c04070).
L-Histidine => L-Histidyl-tRNA(His). ATP + L-Histidine + tRNA(His) <=> AMP + Diphosphate + L-Histidyl-tRNA(His) (R03655, EC 6.1.1.21). Catalysed by histidyl-tRNA synthetase: hisS (ESOMN_v1c03970).
L-Isoleucine => L-Isoleucyl-tRNA(Ile). ATP + L-Isoleucine + tRNA(Ile) <=> AMP + Diphosphate + L-Isoleucyl-tRNA(Ile) (R03656, EC 6.1.1.5). Catalysed by isoleucyl-tRNA synthetase: ileS (ESOMN_v1c02900).
L-Leucine => L-Leucyl-tRNA. ATP + L-Leucine + tRNA(Leu) <=> AMP + Diphosphate + L-Leucyl-tRNA (R03657, EC 6.1.1.4). Catalysed by leucyl-tRNA synthetase: leuS (ESOMN_v1c01730).
L-Lysine => L-Lysyl-tRNA. ATP + L-Lysine + tRNA(Lys) <=> AMP + Diphosphate + L-Lysyl-tRNA (R03658, EC 6.1.1.6). Catalysed by lysyl-tRNA synthetase, class II: lysS (ESOMN_v1c07110).
L-Methionine => L-Methionyl-tRNA. ATP + L-Methionine + tRNA(Met) <=> AMP + Diphosphate + L-Methionyl-tRNA (R03659, EC 6.1.1.10). Catalysed by methionyl-tRNA synthetase: metS (ESOMN_v1c00630).
L-Methionyl-tRNA + 10-Formyltetrahydrofolate <=> Tetrahydrofolate + N-Formylmethionyl-tRNA (R03940, EC 2.1.2.9). Catalysed by methionyl-tRNA formyltransferase: fmt (ESOMN_v1c04190).
L-Phenylalanine => L-Phenylalanyl-tRNA(Phe). ATP + L-Phenylalanine + tRNA(Phe) <=> AMP + Diphosphate + L-Phenylalanyl-tRNA(Phe) (R03660, EC 6.1.1.20). Catalysed by phenylalanyl-tRNA synthetase alpha chain: pheS (ESOMN_v1c02670); phenylalanyl-tRNA synthetase beta chain: pheT (ESOMN_v1c02680).
L-Proline => L-Prolyl-tRNA(Pro). ATP + L-Proline + tRNA(Pro) <=> AMP + Diphosphate + L-Prolyl-tRNA(Pro) (R03661, EC 6.1.1.15). Catalysed by prolyl-tRNA synthetase: proS (ESOMN_v1c05670).
L-Serine => L-Seryl-tRNA(Ser). ATP + L-Serine + tRNA(Ser) <=> AMP + Diphosphate + L-Seryl-tRNA(Ser) (R03662, EC 6.1.1.11). Catalysed by seryl-tRNA synthetase: serS (ESOMN_v1c00340).
L-Threonine => L-Threonyl-tRNA(Thr). ATP + L-Threonine + tRNA(Thr) <=> AMP + Diphosphate + L-Threonyl-tRNA(Thr) (R03663, EC 6.1.1.3). Catalysed by threonyl-tRNA synthetase: thrS (ESOMN_v1c05410).
L-Tryptophan => L-Tryptophanyl-tRNA(Trp). ATP + L-Tryptophan + tRNA(Trp) <=> AMP + Diphosphate + L-Tryptophanyl-tRNA(Trp) (R03664, EC 6.1.1.2). Catalysed by tryptophanyl-tRNA synthetase: trpS (ESOMN_v1c05140).
L-Valine => L-Valyl-tRNA(Val). ATP + L-Valine + tRNA(Val) <=> AMP + Diphosphate + L-Valyl-tRNA(Val) (R03665, EC 6.1.1.9). Catalysed by valyl-tRNA synthetase: valS (ESOMN_v1c03870).
L-Aspartate => L-Aspartyl-tRNA(Asp). tRNA(Asp) + L-Aspartate + ATP <=> L-Aspartyl-tRNA(Asp) + Diphosphate + AMP (R05577, EC 6.1.1.12). Catalysed by aspartyl-tRNA synthetase: aspS (ESOMN_v1c03960).
L-Glutamate => L-Glutamyl-tRNA(Glu). tRNA(Glu) + L-Glutamate + ATP <=> L-Glutamyl-tRNA(Glu) + Diphosphate + AMP (R05578, EC 6.1.1.24). Catalysed by nondiscriminating glutamyl-tRNA synthetase: gltX.
L-Serine => L-Seryl-tRNA(Sec). ATP + L-Serine + tRNA(Sec) <=> AMP + Diphosphate + L-Seryl-tRNA(Sec) (R08218, EC 6.1.1.11). Catalysed by seryl-tRNA synthetase: serS.

Other genes on the map
ESOMN_v1t220: tRNA-Ala [K14218]
ESOMN_v1t140: tRNA-Arg [K14219]
ESOMN_v1t240: tRNA-Arg [K14219]
ESOMN_v1t320: tRNA-Asn [K14220]
ESOMN_v1t170: tRNA-Asp [K14221]
ESOMN_v1t250: tRNA-Cys [K14222]
ESOMN_v1t080: tRNA-Gln [K14223]
ESOMN_v1t310: tRNA-Glu [K14224]
ESOMN_v1t110: tRNA-Gly [K14225]
ESOMN_v1t020: tRNA-His [K14226]
ESOMN_v1t010: tRNA-Ile [K14227]
ESOMN_v1t050: tRNA-Leu [K14228]
ESOMN_v1t100: tRNA-Leu [K14228]
ESOMN_v1t260: tRNA-Leu [K14228]
ESOMN_v1t090: tRNA-Lys [K14229]
ESOMN_v1t130: tRNA-Lys [K14229]
ESOMN_v1t270: tRNA-Lys [K14229]
ESOMN_v1t180: tRNA-Met [K14230]
ESOMN_v1t200: tRNA-Met [K14230]
ESOMN_v1t210: tRNA-Met [K14230]
ESOMN_v1t160: tRNA-Phe [K14231]
ESOMN_v1t230: tRNA-Pro [K14232]
ESOMN_v1t120: tRNA-Ser [K14233]
ESOMN_v1t150: tRNA-Ser [K14233]
ESOMN_v1t190: tRNA-Ser [K14233]
ESOMN_v1t060: tRNA-Thr [K14234]
ESOMN_v1t280: tRNA-Thr [K14234]
ESOMN_v1t290: tRNA-Thr [K14234]
ESOMN_v1t040: tRNA-Trp [K14235]
ESOMN_v1t070: tRNA-Tyr [K14236]
ESOMN_v1t300: tRNA-Val [K14237]
ESOMN_v1t030: tRNA-Trp [K14238]

This pathway is Aminoacyl-tRNA biosynthesis - Williamsoniiplasma somnilux.
KEGG pathway esx00970
Class: Genetic Information Processing > Translation
